Organism: Thermoanaerobacter wiegelii Rt8.B1. Proteins placed by automatic annotation (unreviewed entries).

Sub-pathway: UDP from UMP (UMPK route)
Step 1 of 1: UMP kinase (EC 2.7.4.22). Genes: pyrH (Thewi_1363, G2MXB5)
  UMP + ATP = UDP + ADP [RHEA:24400]

Sub-pathway: CTP from UDP
Step 2 of 2: CTP synthase (glutamine hydrolyzing) (EC 6.3.4.2). Genes: pyrG (Thewi_2596, G2MU94)
  UTP + L-glutamine + ATP + H2O = CTP + L-glutamate + ADP + phosphate + 2 H(+) [RHEA:26426]
  UTP + NH4(+) + ATP = CTP + ADP + phosphate + 2 H(+) [RHEA:16597]
  L-glutamine + H2O = L-glutamate + NH4(+) [RHEA:15889]

Pathway: CTP biosynthesis via de novo pathway (pyrimidine metabolism) in Thermoanaerobacter wiegelii Rt8.B1.
